A KEGG organism pathway
Organism: Fulvia fulva (Eukaryotes > Fungi > Ascomycetes > Dothideomycetes)
Genes are placed on KEGG's reference pathway by orthology. The organism may not use every step.

## Interactions and regulation (reference wiring, genes placed by orthology)
- Key: -> activation, -| inhibition, => induced expression, =| repressed expression, --- binding, -+- dissociation, ..> indirect effect, -/- lost interaction, ... state change.
- CLAFUR5_06587 [DRS2] --- CLAFUR5_03136 [TMEM30]
- CLAFUR5_06587 [DRS2] ... Phosphatidylserine
- CLAFUR5_00975 [RAB5C]/CLAFUR5_01578 [RAB5C] --- CLAFUR5_03795 [VPS3] group (CLAFUR5_03795 [VPS3], CLAFUR5_08371 [VPS8], CLAFUR5_10830 [VPS11], CLAFUR5_02899 [VPS16], CLAFUR5_06718 [VPS18], CLAFUR5_08118 [VPS33A])
- CLAFUR5_11568 [DUSP2S] -| CLAFUR5_09026 [ERK]
- CLAFUR5_09026 [ERK] => CLAFUR5_12507 [ATP2A] (indirect effect)
- CLAFUR5_03091 [PQLC2]/CLAFUR5_05262 [PQLC2] ... L-Arginine
- CLAFUR5_10830 [VPS11] group (CLAFUR5_10830 [VPS11], CLAFUR5_02899 [VPS16], CLAFUR5_06718 [VPS18], CLAFUR5_08118 [VPS33A], CLAFUR5_00628 [VPS39], CLAFUR5_13244 [VPS41]) --- CLAFUR5_05595 [RAB7A]

## Genes
- CLAFUR5_00487: Sphingoid long chain base kinase 5 [K04718; EC 2.7.1.91]
- CLAFUR5_09026: Mitogen-activated protein kinase [K04371; EC 2.7.11.24]
- CLAFUR5_12507: Calcium-transporting ATPase sarcoplasmic/endoplasmic reticulum type [K05853; EC 7.2.2.10]
- CLAFUR5_03340: Mitogen-activated protein kinase Hog1 [K04441; EC 2.7.11.24]
- CLAFUR5_11568: Dual specificity protein phosphatase PPS1 [K04459; EC 3.1.3.16, 3.1.3.48]
- CLAFUR5_06587: putative phospholipid-transporting ATPase [K14802; EC 7.6.2.1]
- CLAFUR5_03136: uncharacterized protein [K26935]
- CLAFUR5_00853: Engulfment and cell motility protein 2 [K12366]
- CLAFUR5_14610: Ras-related C3 botulinum toxin substrate 1 [K04392]
- CLAFUR5_00975: Vacuolar protein sorting-associated protein 21 [K07889]
- CLAFUR5_01578: GTP-binding protein ypt5 [K07889]
- CLAFUR5_03795: Transforming growth factor-beta receptor-associated protein 1 [K20177]
- CLAFUR5_08371: Vacuolar protein sorting-associated protein 8 [K20178]
- CLAFUR5_10830: Vacuolar protein sorting-associated protein 11 [K20179]
- CLAFUR5_02899: putative vacuolar protein sorting-associated protein 16 [K20180]
- CLAFUR5_06718: Vacuolar protein sorting-associated protein 18 [K20181]
- CLAFUR5_08118: Vacuolar protein sorting-associated protein 33A [K20182]
- CLAFUR5_00628: Vacuolar morphogenesis protein 6 [K20183]
- CLAFUR5_13244: Vacuolar protein sorting-associated protein 41 [K20184]
- CLAFUR5_05595: Ypt/Rab-type GTPase ypt7 [K07897; EC 3.6.5.2]
- CLAFUR5_03091: putative vacuolar amino acid transporter [K23678]
- CLAFUR5_05262: putative vacuolar amino acid transporter [K23678]
- CLAFUR5_09760: Arginase [K01476; EC 3.5.3.1]
- CLAFUR5_04767: Ornithine decarboxylase [K01581; EC 4.1.1.17]
- CLAFUR5_11555: Cytochrome b-c1 complex subunit Rieske, mitochondrial [K00411; EC 7.1.1.8]
- CLAFUR5_05393: putative lipase [K01052; EC 3.1.1.13]

This pathway is Efferocytosis - Fulvia fulva.
KEGG pathway ffu04148
Class: Cellular Processes > Transport and catabolism
